EMBL GEMs Bordetella holmesii ATCC 51541: Fatty acid activation
Organism: Bordetella holmesii ATCC 51541
3 reactions and 2 genes.
The model file names no subsystems; reactions are grouped by the subsystem or pathway that their identifiers have in BiGG, VMH, KEGG or MetaCyc, so a group may be only a fragment of its pathway.

- ATP + CoA + Hexadecanoate (n-C16:0) => AMP + Palmitoyl-CoA (n-C16:0CoA) + Diphosphate in the cytosol. Fatty acid  CoA ligase  hexadecanoate (EC 6.2.1.3), encoded by LK440_RS03215 [WP_005015380_1] or LK440_RS17450 [WP_017685764_1].
- ATP + CoA + Hexadecenoate (n-C16:1) => AMP + Hexadecenoyl-CoA (n-C16:1CoA) + Diphosphate in the cytosol. Fatty acid  CoA ligase  hexadecenoate, encoded by LK440_RS03215 [WP_005015380_1].
- ATP + CoA + Octadecenoate (n-C18:1) => AMP + Octadecenoyl-CoA (n-C18:1CoA) + Diphosphate in the cytosol. Fatty acid  CoA ligase  octadecenoate, encoded by LK440_RS03215 [WP_005015380_1].